Organism: Candidatus Accumulibacter regalis. Proteins placed by automatic annotation (unreviewed entries).

Sub-pathway: GDP-L-fucose from GDP-alpha-D-mannose
Step 2 of 2: GDP-L-fucose synthase (EC 1.1.1.271). Genes: fcl (AW11_02423, A0A011R8U5)
  GDP-beta-L-fucose + NADP(+) = GDP-4-dehydro-alpha-D-rhamnose + NADPH + H(+) [RHEA:18885]

Pathway: GDP-L-fucose biosynthesis via de novo pathway (nucleotide-sugar biosynthesis) in Candidatus Accumulibacter regalis.
